A KEGG organism pathway
Organism: Ostreococcus lucimarinus (Eukaryotes > Plants > Green algae > Mamiellophyceae)
The steps and any description are KEGG's general ones. This genome's genes are matched to them by orthology.

[Reaction sequence 1]
1. L-Aspartate => 4-Phospho-L-aspartate. ATP + L-Aspartate <=> ADP + 4-Phospho-L-aspartate (R00480, EC 2.7.2.4). Catalysed by aspartate kinase: OSTLU_44504; bifunctional aspartokinase / homoserine dehydrogenase 1: OSTLU_16870.
2. 4-Phospho-L-aspartate => L-Aspartate 4-semialdehyde. L-Aspartate 4-semialdehyde + Orthophosphate + NADP+ <=> 4-Phospho-L-aspartate + NADPH + H+ (R02291, EC 1.2.1.11). Catalysed by aspartate-semialdehyde dehydrogenase: OSTLU_28856.
3. L-Aspartate 4-semialdehyde => (2S,4S)-4-Hydroxy-2,3,4,5-tetrahydrodipicolinate. L-Aspartate 4-semialdehyde + Pyruvate <=> (2S,4S)-4-Hydroxy-2,3,4,5-tetrahydrodipicolinate + H2O (R10147, EC 4.3.3.7). Catalysed by 4-hydroxy-tetrahydrodipicolinate synthase: OSTLU_31602.
4. (2S,4S)-4-Hydroxy-2,3,4,5-tetrahydrodipicolinate => 2,3,4,5-Tetrahydrodipicolinate. 2,3,4,5-Tetrahydrodipicolinate + NAD+ + H2O <=> (2S,4S)-4-Hydroxy-2,3,4,5-tetrahydrodipicolinate + NADH + H+ (R04198, EC 1.17.1.8). Catalysed by 4-hydroxy-tetrahydrodipicolinate reductase: OSTLU_40454. Alternatively: 2,3,4,5-Tetrahydrodipicolinate + NADP+ + H2O <=> (2S,4S)-4-Hydroxy-2,3,4,5-tetrahydrodipicolinate + NADPH + H+ (R04199, EC 1.17.1.8). Catalysed by 4-hydroxy-tetrahydrodipicolinate reductase: OSTLU_40454.
5. 2,3,4,5-Tetrahydrodipicolinate <=> LL-2,6-Diaminoheptanedioate. LL-2,6-Diaminoheptanedioate + 2-Oxoglutarate <=> 2,3,4,5-Tetrahydrodipicolinate + L-Glutamate + H2O (R07613, EC 2.6.1.83). Catalysed by LL-diaminopimelate aminotransferase: OSTLU_30412.
6. LL-2,6-Diaminoheptanedioate <=> meso-2,6-Diaminoheptanedioate (R02735, EC 5.1.1.7). Catalysed by diaminopimelate epimerase: OSTLU_35896.
7. meso-2,6-Diaminoheptanedioate => L-Lysine. meso-2,6-Diaminoheptanedioate <=> L-Lysine + CO2 (R00451, EC 4.1.1.20). Catalysed by diaminopimelate decarboxylase: DAD1 (OSTLU_28310).

[Further reactions]
L-Homoserine <=> L-Aspartate 4-semialdehyde. L-Homoserine + NAD+ <=> L-Aspartate 4-semialdehyde + NADH + H+ (R01773, EC 1.1.1.3). Catalysed by homoserine dehydrogenase: OSTLU_15610; bifunctional aspartokinase / homoserine dehydrogenase 1: OSTLU_16870.
L-Homoserine <=> L-Aspartate 4-semialdehyde. L-Homoserine + NADP+ <=> L-Aspartate 4-semialdehyde + NADPH + H+ (R01775, EC 1.1.1.3). Catalysed by homoserine dehydrogenase: OSTLU_15610; bifunctional aspartokinase / homoserine dehydrogenase 1: OSTLU_16870.

This pathway is Lysine biosynthesis - Ostreococcus lucimarinus.
KEGG pathway olu00300
Class: Metabolism > Amino acid metabolism

[Modules complete in this genome]
Lysine biosynthesis, DAP aminotransferase pathway, aspartate => lysine (M00527)
